# RNA degradation - Thermosulfuriphilus ammonigenes
KEGG pathway tav03018
Organism: Thermosulfuriphilus ammonigenes (Prokaryotes > Bacteria > Thermodesulfobacteriota > Thermosulfuriphilus)
Projected from a reference pathway through KEGG orthologs, so not all of it need apply to this organism.
Class: Genetic Information Processing > Folding, sorting and degradation

[Genes]
* G4V39_00570: Rne/Rng family ribonuclease [K08300; EC 3.1.26.12]
* eno (G4V39_01905): phosphopyruvate hydratase [K01689; EC 4.2.1.11]
* pnp (G4V39_04600): polyribonucleotide nucleotidyltransferase [K00962; EC 2.7.7.8]
* rnr (G4V39_06385): ribonuclease R [K12573; EC 3.1.13.1]
* G4V39_09350: transcription termination factor Rho [K03628]
* rny (G4V39_05610): ribonuclease Y [K18682; EC 3.1.-.-]
* G4V39_08075: ATP-dependent 6-phosphofructokinase [K00850; EC 2.7.1.11]
* dnaK (G4V39_09095): molecular chaperone DnaK [K04043]
* groL (G4V39_01830): chaperonin GroEL [K04077; EC 5.6.1.7]
* pcnB (G4V39_00415): polynucleotide adenylyltransferase PcnB [K00970; EC 2.7.7.19]
